Cenococcum geophilum 1.58 v2.0 (Cenge3)

Carbohydrate-active enzymes of this genome, by CAZy family (JGI protein ids).
Taxonomy ID: 794803
Lineage: cellular organisms; Eukaryota; Opisthokonta; Fungi; Dikarya; Ascomycota; saccharomyceta; Pezizomycotina; leotiomyceta; dothideomyceta; Dothideomycetes; Pleosporomycetidae; Gloniales; Gloniaceae; Cenococcum; Cenococcum geophilum
PMID: 27601008
Glycoside Hydrolases (GH) in 179 proteins; GlycosylTransferases (GT) in 94 proteins; Polysaccharide Lyases (PL) in 2 proteins; Carbohydrate Esterases (CE) in 12 proteins; Auxiliary Activitys (AA) in 53 proteins; Carbohydrate-Binding Modules (CBM) in 35 proteins

GH1 (2): 591949; 689089
GH2 (3): 664974; 648823; 571310
GH3 (10): 708598; 678054; 709109; 575194; 657574; 691019; 62406; 666927; 591808; 621990
GH5 (11): 535419; 651924; 700549; 608525; 629316; 130424; 693399; 533696; 589013; 651923; 536209
GH6 (1): 690777
GH7 (2): 691382; 684581
GH10 (1): 62772
GH12 (3): 612897; 659517; 648294
GH13 (7): 57073; 675357; 677400; 532728; 663416; 557611; 665858
GH13+GH133 (1): 632437
GH13+GT5 (3): 701896; 618527; 646805
GH15 (2): 580058; 46065
GH16 (15): 742576; 536546; 650123; 115073; 563894; 580534; 614031; 634841; 671077; 650061; 561274; 586213; 691205; 120390; 699417
GH17 (6): 699823; 684381; 665649; 655599; 652398; 678165
GH18 (5): 672063; 662308; 6922; 691236; 568909
GH18+CBM18 (1): 71199
GH20 (2): 660091; 667401
GH23 (1): 691232
GH25 (1): 626952
GH27 (1): 684206
GH27+CBMnc (1): 561645
GH28 (7): 722927; 661169; 672988; 662216; 32828; 685612; 604610
GH29 (1): 562813
GH31 (7): 708802; 668976; 665143; 667291; 669102; 681568; 641918
GH32 (1): 653041
GH35 (1): 605605
GH36 (1): 533260
GH37 (1): 666208
GH38 (1): 588303
GH43 (5): 14619; 656917; 571087; 612807; 677423
GH45 (1): 689547
GH47 (9): 574939; 574649; 627914; 539311; 657914; 693154; 642416; 543266; 651497
GH51 (2): 685188; 681640
GH53 (1): 660278
GH55 (6): 649322; 607979; 671453; 623207; 575228; 663447
GH63 (1): 603555
GH65+CBMnc (1): 569793
GH71 (2): 603047; 666062
GH72 (4): 664000; 579234; 643693; 110875
GH72+CBM43 (2): 623285; 705096
GH75 (1): 665911
GH76 (5): 667568; 519311; 584571; 601150; 501824
GH78 (1): 640145
GH79 (4): 557119; 685447; 667446; 665702
GH81 (2): 551565; 598389
GH85 (1): 658253
GH92 (3): 645066; 691691; 666733
GH93 (1): 670815
GH95 (1): 670908
GH115 (1): 674577
GH125 (2): 636315; 663332
GH128 (3): 664186; 47589; 520679
GH131 (1): 709002
GH132 (1): 683583
GH152 (1): 663459
GH154 (1): 683329
GHnc (8): 562830; 702461; 659579; 356920; 688794; 617560; 622779; 660385
GHnc+CBM50 (1): 679679
GT1 (6): 32377; 668629; 692205; 705254; 656993; 333924
GT2 (16): 593638; 661215; 709033; 593278; 684095; 591906; 617785; 622167; 542007; 537361; 700647; 661524; 108041; 577774; 661619; 627011
GT3 (1): 665176
GT4 (5): 674663; 705622; 639104; 603424; 189542
GT8 (7): 600095; 84060; 545958; 657421; 685079; 627366; 683698
GT15 (3): 572671; 648808; 616661
GT20 (3): 49003; 590478; 556414
GT21 (1): 655920
GT22 (4): 124582; 696534; 680981; 696946
GT24 (1): 682041
GT32 (3): 709536; 654932; 277653
GT33 (1): 703534
GT34 (3): 569171; 661172; 668345
GT35 (1): 683996
GT39 (3): 687710; 555969; 667214
GT41 (1): 536856
GT48 (1): 359617
GT50 (1): 532431
GT57 (2): 27490; 702588
GT58 (1): 706412
GT59 (1): 616885
GT62 (3): 110925; 683579; 687446
GT66 (1): 694577
GT69 (5): 655133; 18749; 703950; 692249; 603380
GT71 (1): 660859
GT76 (1): 651347
GT90 (3): 687526; 692760; 659046
GTnc (12): 666159; 671; 707388; 514107; 679071; 688145; 670307; 581727; 98552; 668655; 594256; 691616
PL3 (1): 683744
PL42 (1): 655741
CE3 (1): 623496
CE4 (1): 688558
CE8 (2): 699144; 708901
CE9 (2): 668875; 686151
CE12 (1): 620308
CE16 (2): 570602; 533965
CEnc (2): 264343; 653483
AA1 (12): 134; 691085; 654471; 677101; 742834; 100449; 693785; 702765; 668032; 706698; 688486; 687046
AA2 (2): 620263; 624153
AA3 (18): 698264; 570403; 651517; 636088; 256748; 599654; 708371; 702395; 687923; 705568; 674801; 684347; 611568; 701109; 695779; 733301; 685581; 699461
AA4 (1): 687768
AA5 (3): 675313; 691323; 799
AA6 (1): 660991
AA9 (4): 705627; 688998; 577056; 594910
AA9+CBM1 (1): 687828
AA11 (5): 663415; 672500; 570931; 665188; 646395
AA12 (1): 546543
AA14 (1): 631663
AA16 (1): 709646
CBM1+GH45 (1): 624791
CBM1+GH5 (1): 658348
CBM12 (1): 698489
CBM13 (1): 676136
CBM18+AA1 (1): 674520
CBM18+AA7 (1): 609003
CBM18+CBM18 (1): 135787
CBM18+CBM18+AA5 (1): 681185
CBM18+CBM18+CBM18 (1): 623748
CBM18+CBM18+GH18 (3): 642541; 90125; 689769
CBM18+CE4+CBM18 (1): 708785
CBM18+GH16 (1): 671404
CBM21 (1): 258147
CBM48 (2): 545301; 682642
CBM48+GH13 (1): 704879
CBM50 (3): 659289; 451188; 615814
CBM50+CBM50 (1): 659291
CBM50+CBM50+CBM50 (3): 707531; 708040; 558758
CBM52 (1): 535382
CBM63 (1): 695770
CBMnc (1): 697066